D-Amino acid metabolism - Rhodococcus pyridinivorans SB3094
KEGG pathway rpy00470
Organism: Rhodococcus pyridinivorans SB3094 (Prokaryotes > Bacteria > Actinomycetota > Rhodococcus)
Derived from the reference map by orthology, which does not show that the pathway is active here.
Class: Metabolism > Metabolism of other amino acids

## Reactions
L-Alanine <=> D-Alanine (R00401, EC 5.1.1.1). Catalysed by alanine racemase: Y013_08315.
D-Alanine => D-Alanyl-D-alanine. ATP + 2 D-Alanine <=> ADP + Orthophosphate + D-Alanyl-D-alanine (R01150, EC 6.3.2.4). Catalysed by D-alanine-D-alanine ligase: Y013_06625.
D-Glutamine => D-Glutamate. D-Glutamine + H2O <=> D-Glutamate + Ammonia (R01579, EC 3.5.1.2). Catalysed by glutaminase: Y013_15815, Y013_25845; phosphoribosylformylglycinamidine synthase subunit PurQ / glutaminase: Y013_19870.
D-Glutamate => UDP-N-acetylmuramoyl-L-alanyl-D-glutamate. ATP + UDP-N-acetylmuramoyl-L-alanine + D-Glutamate <=> ADP + Orthophosphate + UDP-N-acetylmuramoyl-L-alanyl-D-glutamate (R02783, EC 6.3.2.9). Catalysed by UDP-N-acetylmuramoylalanine--D-glutamate ligase: murD (Y013_05765).
L-Glutamate <=> D-Glutamate (R00260, EC 5.1.1.3). Catalysed by glutamate racemase: Y013_08860.
D-Phenylalanine => Phenylpyruvate. D-Phenylalanine + H2O + Quinone <=> Phenylpyruvate + Ammonia + Hydroquinone (R01374, EC 1.4.5.1). Catalysed by D-amino-acid dehydrogenase: Y013_09980, Y013_14100.
LL-2,6-Diaminoheptanedioate <=> meso-2,6-Diaminoheptanedioate (R02735, EC 5.1.1.7). Catalysed by diaminopimelate epimerase: Y013_01570.
meso-2,6-Diaminoheptanedioate => L-Lysine. meso-2,6-Diaminoheptanedioate <=> L-Lysine + CO2 (R00451, EC 4.1.1.20). Catalysed by diaminopimelate decarboxylase: Y013_24530.
